MapMan bin: Photosynthesis > photophosphorylation > photosystem II > photosynthetic acclimation > thylakoid grana stacking > regulatory factor (RIQ)
Species: Cucumis sativus
Database: MapMan bin assignment (MapMan store resource 536)
Identifier: 1.1.1.5.4.1
Parent bin: Photosynthesis > photophosphorylation > photosystem II > photosynthetic acclimation > thylakoid grana stacking

Genes assigned to this bin (2):
- csav3_1g006050
- csav3_1g007920
